Amino sugar and nucleotide sugar metabolism - Campylobacter jejuni subsp. jejuni NCTC 11168 = ATCC 700819
KEGG pathway cje00520
Organism: Campylobacter jejuni subsp. jejuni NCTC 11168 = ATCC 700819 (Prokaryotes > Bacteria > Campylobacterota > Campylobacter)
Genes are placed on KEGG's reference pathway by orthology. The organism may not use every step.
Class: Metabolism > Glycan biosynthesis and metabolism

UDP-MurNAc biosynthesis, Fru-6P => UDP-MurNAc (module M00995, complete in this genome)
(1) D-Fructose 6-phosphate => D-Glucosamine 6-phosphate. L-Glutamine + D-Fructose 6-phosphate <=> L-Glutamate + D-Glucosamine 6-phosphate (R00768, EC 2.6.1.16). Catalysed by glutamine---fructose-6-phosphate transaminase (isomerizing): glmS (Cj1366c).
(2) D-Glucosamine 6-phosphate <=> alpha-D-Glucosamine 1-phosphate. alpha-D-Glucosamine 1-phosphate <=> D-Glucosamine 6-phosphate (R02060, EC 5.4.2.10). Catalysed by phosphoglucosamine mutase: glmM (Cj0360).
(3) alpha-D-Glucosamine 1-phosphate => N-Acetyl-alpha-D-glucosamine 1-phosphate. Acetyl-CoA + alpha-D-Glucosamine 1-phosphate <=> CoA + N-Acetyl-alpha-D-glucosamine 1-phosphate (R05332, EC 2.3.1.157). Catalysed by bifunctional UDP-N-acetylglucosamine pyrophosphorylase / glucosamine-1-phosphate N-acetyltransferase: glmU (Cj0821).
(4) N-Acetyl-alpha-D-glucosamine 1-phosphate => UDP-N-acetyl-alpha-D-glucosamine. UTP + N-Acetyl-alpha-D-glucosamine 1-phosphate <=> Diphosphate + UDP-N-acetyl-alpha-D-glucosamine (R00416, EC 2.7.7.23). Catalysed by bifunctional UDP-N-acetylglucosamine pyrophosphorylase / glucosamine-1-phosphate N-acetyltransferase: glmU.
(5) UDP-N-acetyl-alpha-D-glucosamine => UDP-N-acetyl-3-(1-carboxyvinyl)-D-glucosamine. Phosphoenolpyruvate + UDP-N-acetyl-alpha-D-glucosamine <=> UDP-N-acetyl-3-(1-carboxyvinyl)-D-glucosamine + Orthophosphate (R00660, EC 2.5.1.7). Catalysed by UDP-N-acetylglucosamine 1-carboxyvinyltransferase: murA (Cj0858c).
(6) UDP-N-acetyl-3-(1-carboxyvinyl)-D-glucosamine => UDP-N-acetylmuramate. UDP-N-acetylmuramate + NAD+ <=> UDP-N-acetyl-3-(1-carboxyvinyl)-D-glucosamine + NADH + H+ (R03191, EC 1.3.1.98). Catalysed by UDP-N-acetylmuramate dehydrogenase: murB (Cj1676). Alternatively: UDP-N-acetylmuramate + NADP+ <=> UDP-N-acetyl-3-(1-carboxyvinyl)-D-glucosamine + NADPH + H+ (R03192, EC 1.3.1.98). Catalysed by UDP-N-acetylmuramate dehydrogenase: murB.

UDP-Galf biosynthesis, UDP-Glc => UDP-Galf (module M01004, complete in this genome)
(1) UDP-glucose <=> UDP-alpha-D-galactose (R00291, EC 5.1.3.2). Catalysed by UDP-glucose 4-epimerase: gne (Cj1131c).
(2) UDP-alpha-D-galactose <=> UDP-alpha-D-galactofuranose (R00505, EC 5.4.99.9). Catalysed by UDP-galactopyranose mutase: glf (Cj1439c).

UDP-Glc biosynthesis, Glc => UDP-Glc (module M00549, partly present)
(1) alpha-D-Glucose => alpha-D-Glucose 6-phosphate. Reaction R01786 or R02189. No gene is listed for this step.
(2) alpha-D-Glucose 6-phosphate <=> D-Glucose 1-phosphate. D-Glucose 1-phosphate <=> alpha-D-Glucose 6-phosphate (R00959, EC 5.4.2.2). Catalysed by phosphomannomutase / phosphoglucomutase: Cj1407c.
(3) D-Glucose 1-phosphate <=> UDP-glucose. UTP + D-Glucose 1-phosphate <=> Diphosphate + UDP-glucose (R00289, EC 2.7.7.9). Catalysed by UTP--glucose-1-phosphate uridylyltransferase: galU (Cj1536c).

Further reactions
UDP-glucose => UDP-glucuronate. UDP-glucose + H2O + 2 NAD+ <=> UDP-glucuronate + 2 NADH + 2 H+ (R00286, EC 1.1.1.22). Catalysed by UDPglucose 6-dehydrogenase: kfiD (Cj1441c).
D-Mannose 6-phosphate <=> D-Mannose 1-phosphate (R01818, EC 5.4.2.8). Catalysed by phosphomannomutase / phosphoglucomutase: Cj1407c.
alpha-D-Glucose 6-phosphate <=> beta-D-Fructose 6-phosphate (R02740, EC 5.3.1.9). Catalysed by glucose-6-phosphate isomerase: pgi (Cj1535c).
alpha-D-Glucose 6-phosphate <=> D-Fructose 6-phosphate (R13199, EC 5.3.1.9). Catalysed by glucose-6-phosphate isomerase: pgi.
UDP-L-arabinose <=> UDP-L-arabinofuranose (R09009, EC 5.4.99.9). Catalysed by UDP-galactopyranose mutase: glf.

Modules complete in this genome
UDP-GlcNAc biosynthesis, prokaryotes, Fru-6P => UDP-GlcNAc (M00909)
UDP-MurNAc biosynthesis, Fru-6P => UDP-MurNAc (M00995)
UDP-Galf biosynthesis, UDP-Glc => UDP-Galf (M01004)
